# Protein biosynthesis > ribosome biogenesis > large ribosomal subunit (LSU) > LSU processome > pre-60S ribosomal subunit nuclear export > export factor (ARX1)

Organism: Brassica rapa
Source: MapMan bin assignment (PLAZA 5.0)

Genes assigned to this bin (3):
- BraA01t02237Z
- BraA03t13957Z
- BraA09t39956Z

Identifier: 17.1.2.2.2.2
Parent bin: Protein biosynthesis > ribosome biogenesis > large ribosomal subunit (LSU) > LSU processome > pre-60S ribosomal subunit nuclear export
